L-lysine biosynthesis via AAA pathway in Roseobacter denitrificans OCh 114

Class: Amino-acid biosynthesis. Proteins placed by automatic annotation (unreviewed entries).

Sub-pathway: L-lysine from L-alpha-aminoadipate (fungal route)
Step 3 of 3: saccharopine dehydrogenase (NAD(+), L-lysine-forming) (EC 1.5.1.7). Genes: RD1_0698 (Q16C99)
  L-saccharopine + NAD(+) + H2O = L-lysine + 2-oxoglutarate + NADH + H(+) [RHEA:12440]
